Organism: Calyptomena viridis. Proteins placed by automatic annotation (unreviewed entries).

Other members. Genes: Th (CALVIR_R11324, A0A851C8F4)

Pathway: dopamine biosynthesis (catecholamine biosynthesis) in Calyptomena viridis.
